# Thiamine metabolism - Wolbachia sp. wRi
KEGG pathway wri00730
Organism: Wolbachia sp. wRi (Prokaryotes > Bacteria > Alphaproteobacteria > Wolbachia)
Genes are placed on KEGG's reference pathway by orthology. The organism may not use every step.
Class: Metabolism > Metabolism of cofactors and vitamins

Reactions:
* Thiamine => Thiamin diphosphate. ATP + Thiamine <=> AMP + Thiamin diphosphate (R00619, EC 2.7.6.2). Catalysed by thiamine pyrophosphokinase: WRi_002660.
* Thiamin diphosphate => Thiamin triphosphate. Thiamin diphosphate + ADP <=> Thiamin triphosphate + AMP (R11319, EC 2.7.4.3). Catalysed by adenylate kinase: adk (WRi_004990).
* Thiamine => 4-Amino-5-hydroxymethyl-2-methylpyrimidine + 5-(2-Hydroxyethyl)-4-methylthiazole. Thiamine + H2O <=> 4-Amino-5-hydroxymethyl-2-methylpyrimidine + 5-(2-Hydroxyethyl)-4-methylthiazole + H+ (R02133, EC 3.5.99.2). Catalysed by thiaminase (transcriptional activator TenA): WRi_001140.
* 4-Amino-5-aminomethyl-2-methylpyrimidine => 4-Amino-5-hydroxymethyl-2-methylpyrimidine. 4-Amino-5-aminomethyl-2-methylpyrimidine + H2O <=> 4-Amino-5-hydroxymethyl-2-methylpyrimidine + Ammonia (R09993, EC 3.5.99.2). Catalysed by thiaminase (transcriptional activator TenA): WRi_001140.
* [Enzyme]-cysteine + L-Cysteine => [Enzyme]-S-sulfanylcysteine. [Enzyme]-cysteine + L-Cysteine <=> [Enzyme]-S-sulfanylcysteine + L-Alanine (R07460, EC 2.8.1.7). Catalysed by cysteine desulfurase: WRi_006450, iscS (WRi_009450).
